Alternate Carbon Metabolism in Altererythrobacter marensis KCTC 22370
Subsystem of EMBL GEMs Altererythrobacter marensis KCTC 22370, a genome-scale metabolic model of Altererythrobacter marensis KCTC 22370. It holds 59 reactions and 42 genes.
The model file names no subsystems; reactions are grouped by the subsystem or pathway that their identifiers have in BiGG, VMH, KEGG or MetaCyc, so a group may be only a fragment of its pathway.

1. 5-dehydro-D-gluconate reductase (5DGLCNR), EC 1.1.1.69
   5-Dehydro-D-gluconate + H+ + NADPH <=> D-Gluconate + NADP+  (cytosol)
   Genes: WP_047807568.1

2. Gluconokinase (GNK), EC 2.7.1.12
   ATP + D-Gluconate => 6-Phospho-D-gluconate + ADP + H+  (cytosol)

3. N-acetylmuramate 6-phosphate hydrolase (ACM6PH), EC 4.2.1.126
   N-acetylmuramate 6-phosphate + H2O => N-Acetyl-D-glucosamine 6-phosphate + D-Lactate  (cytosol)

4. N-acetylglucosamine-6-phosphate deacetylase (AGDC), EC 3.5.1.25
   N-Acetyl-D-glucosamine 6-phosphate + H2O => Acetate + D-Glucosamine 6-phosphate  (cytosol)
   Genes: WP_047805467.1

5. Alcohol dehydrogenase (glycerol) (ALCD19), EC 1.1.1.72
   D-Glyceraldehyde + H+ + NADH <=> Glycerol + NAD+  (cytosol)
   Genes: WP_047807452.1

6. Glycerol kinase (GLYK), EC 2.7.1.30
   ATP + Glycerol => ADP + Glycerol 3-phosphate + H+  (cytosol)
   Genes: WP_047805529.1

7. Glycerol-3-phosphate dehydrogenase (NADP) (G3PD2), EC 1.1.1.94
   Glycerol 3-phosphate + NADP+ <=> Dihydroxyacetone phosphate + H+ + NADPH  (cytosol)
   Genes: WP_047806800.1

8. Aldehyde dehydrogenase (acetaldehyde, NAD) (ALDD2x), EC 1.2.1.5
   Acetaldehyde + H2O + NAD+ => Acetate + 2 H+ + NADH  (cytosol)
   Genes: WP_047806909.1

9. Allantoate amidohydrolase (ALLTAMH), EC 3.5.3.9
   Allantoate + 2 H+ + 2 H2O => CO2 + 2 Ammonium + (-)-Ureidoglycolate  (cytosol)

10. Altronate hydrolase (ALTRH), EC 4.2.1.7
   D-Altronate => 2-Dehydro-3-deoxy-D-gluconate + H2O  (cytosol)
   Genes: WP_047807401.1

11. 2-dehydro-3-deoxygluconokinase (DDGLK), EC 2.7.1.45
   2-Dehydro-3-deoxy-D-gluconate + ATP => 2-Dehydro-3-deoxy-D-gluconate 6-phosphate + ADP + H+  (cytosol)
   Genes: WP_047807394.1 or WP_047807839.1

12. L-fucose isomerase (ARABDI), EC 5.3.1.3
   D Arabinose <=> D-Ribulose  (cytosol)
   Genes: WP_047806970.1

13. 3,5-cyclic-nucleotide phosphodiesterase (CDGUNPD)
   H2O + Cyclic diguanosine monophosphate => H+ + 5-Phosphoguanylyl(3->5)guanosine  (cytosol)
   Genes: WP_047806114.1 or WP_047806320.1 or WP_047807715.1 or WP_082132969.1 or WP_082132979.1

14. Formyl-CoA Transferase (FORCT), EC 2.8.3.16
   Formyl-CoA + Oxalate <=> Formate + Oxalyl-CoA  (cytosol)
   Genes: WP_047806688.1

15. Fructose-1-phosphate kinase (FRUK), EC 2.7.1.56
   ATP + D-Fructose 1-phosphate => ADP + D-Fructose 1,6-bisphosphate + H+  (cytosol)

16. Glucuronate isomerase (D-glucuronate) (GUI1), EC 5.3.1.12
   D-Glucuronate <=> D-Fructuronate  (cytosol)
   Genes: WP_047807402.1

17. Mannonate oxidoreductase (MANAO), EC 1.1.1.57
   D-Mannonate + NAD+ <=> D-Fructuronate + H+ + NADH  (cytosol)
   Genes: WP_082132926.1

18. Glucuronate isomerase (D-galacturonate) (GUI2), EC 5.3.1.12
   D-Galacturonate <=> D-Tagaturonate  (cytosol)
   Genes: WP_047807402.1

19. Tagaturonate reductase (TAGURr), EC 1.1.1.58
   D-Altronate + NAD+ <=> H+ + NADH + D-Tagaturonate  (cytosol)

20. Hydroxypyruvate reductase (NADH) (HPYRRx), EC 1.1.1.81
   H+ + Hydroxypyruvate + NADH => (R)-Glycerate + NAD+  (cytosol)
   Genes: WP_047806347.1 or WP_047806401.1

21. L-idonate 5-dehydrogenase (IDOND), EC 1.1.1.366
   5-Dehydro-D-gluconate + H+ + NADH <=> L-Idonate + NAD+  (cytosol)

22. Ketoinositol reductase (INOSR)
   Myo-Inositol + NADP+ <=> H+ + NADPH + 2-Inosose  (cytosol)

23. B-galactosidase (LACZ), EC 3.2.1.23
   H2O + Lactose => D-Galactose + D-Glucose  (cytosol)
   Genes: WP_082132756.1

24. Galactokinase (GALKr), EC 2.7.1.6
   ATP + D-Galactose <=> ADP + Alpha-D-Galactose 1-phosphate + H+  (cytosol)

25. UDPglucose--hexose-1-phosphate uridylyltransferase (UGLT), EC 2.7.7.12
   Alpha-D-Galactose 1-phosphate + UDPglucose <=> D-Glucose 1-phosphate + UDPgalactose  (cytosol)

26. UDPglucose 4-epimerase (UDPG4E), EC 5.1.3.2
   UDPglucose <=> UDPgalactose  (cytosol)
   Genes: WP_047805691.1 or WP_047807490.1

27. Xylose isomerase (XYLI2), EC 5.3.1.5
   D-Glucose <=> D-Fructose  (cytosol)

28. Hexokinase (D-fructose:ATP) (HEX7), EC 2.7.1.4
   ATP + D-Fructose => ADP + D-Fructose 6-phosphate + H+  (cytosol)
   Genes: WP_082133001.1

29. Mannose-6-phosphate isomerase (MAN6PI), EC 5.3.1.8
   D-Mannose 6-phosphate <=> D-Fructose 6-phosphate  (cytosol)
   Genes: WP_047805347.1 or WP_047805437.1

30. B-galactosidase (LACZpp), EC 3.2.1.23
   H2O + Lactose => D-Galactose + D-Glucose  (periplasm)
   Genes: WP_047807918.1 or WP_082132756.1

31. Lactaldehyde dehydrogenase (LCADi), EC 1.2.1.22
   H2O + L-Lactaldehyde + NAD+ => 2 H+ + L-Lactate + NADH  (cytosol)
   Genes: WP_047807452.1

32. Malate decarboxylating oxidoreductase (decarboxylating) (MALDDH), EC 1.1.1.83
   D-Malate + NAD+ => CO2 + NADH + Pyruvate  (cytosol)

33. Methylisocitrate lyase (MCITL2), EC 4.1.3.30
   Methylisocitrate <=> Pyruvate + Succinate  (cytosol)
   Genes: WP_047806553.1

34. Methylmalonyl-CoA mutase (MMM)
   Succinyl-CoA => (S)-Methylmalonyl-CoA  (cytosol)
   Genes: WP_047806157.1

35. Methylmalonyl-CoA decarboxylase (MMCD), EC 4.1.1.9
   H+ + (S)-Methylmalonyl-CoA => CO2 + Propanoyl-CoA  (cytosol)

36. 2-methylcitrate synthase (MCITS), EC 2.3.3.5
   H2O + Oxaloacetate + Propanoyl-CoA => 2-Methylcitrate + CoA + H+  (cytosol)

37. 2-methylcitrate dehydratase (MCITD), EC 4.2.1.79
   2-Methylcitrate => Cis-2-Methylaconitate + H2O  (cytosol)

38. 2-methylisocitrate dehydratase (MICITDr), EC 4.2.1.99
   Cis-2-Methylaconitate + H2O <=> Methylisocitrate  (cytosol)
   Genes: WP_047808002.1

39. Pyruvate synthase (POR3b)
   2-Oxobutanoate + CoA + Ferredoxin (oxidized form 4:2) <=> CO2 + H+ + Propanoyl-CoA + Ferredoxin (reduced form 4:2)  (cytosol)

40. 4-methyl-2-oxopentaoate dehydrogenase (ferredoxin) (VOR1b)
   4-Methyl-2-oxopentanoate + CoA + Ferredoxin (oxidized form 4:2) <=> CO2 + H+ + Isovaleryl-CoA + Ferredoxin (reduced form 4:2)  (cytosol)

41. 3-methyl-2-oxobutanoate dehydrogenase (ferredoxin) (VOR2b)
   3-Methyl-2-oxobutanoate + CoA + Ferredoxin (oxidized form 4:2) <=> CO2 + H+ + Isobutyryl-CoA + Ferredoxin (reduced form 4:2)  (cytosol)

42. 3-methyl-2-oxopentanoate dehydrogenase (ferredoxin) (VOR3b)
   (S)-3-Methyl-2-oxopentanoate + CoA + Ferredoxin (oxidized form 4:2) <=> CO2 + H+ + 2-Methylbutanoyl-CoA + Ferredoxin (reduced form 4:2)  (cytosol)

43. Methylmalonyl-CoA epimerase (MME), EC 5.1.99.1
   (R)-Methylmalonyl-CoA <=> (S)-Methylmalonyl-CoA  (cytosol)
   Genes: WP_047806159.1 or WP_047806654.1

44. Methylmalonyl-CoA mutase (MMM2), EC 5.4.99.2
   Succinyl-CoA => (R)-Methylmalonyl-CoA  (cytosol)
   Genes: WP_047806157.1

45. D-mannonate hydrolyase (MNNH), EC 4.2.1.8
   D-Mannonate => 2-Dehydro-3-deoxy-D-gluconate + H2O  (cytosol)

46. Ring 1,2-phenylacetyl-CoA epoxidase (NADPH) (PACCOAE)
   H+ + NADPH + O2 + Phenylacetyl-CoA => H2O + NADP+ + Ring 1,2-epoxyphenylacetyl-CoA  (cytosol)

47. Ring 1,2-epoxyphenylacetyl-CoA isomerase (oxepin-CoA forming) (REPHACCOAI)
   Ring 1,2-epoxyphenylacetyl-CoA <=> 2-oxepin-2(3H)-ylideneacetyl-CoA  (cytosol)
   Genes: WP_047806158.1

48. Oxepin-CoA hydrolase/ 3-oxo-5,6-dehydrosuberyl-CoA semialdehyde dehydrogenase (NADP+) (OXCOAHDH)
   2-oxepin-2(3H)-ylideneacetyl-CoA + 2 H2O + NADP+ => 3-oxo-5,6-dehydrosuberyl-CoA + 2 H+ + NADPH  (cytosol)
   Genes: WP_047806022.1

49. 3-oxo-5,6-dehydrosuberyl-CoA thiolase (OXDHCOAT), EC 2.3.1.223
   3-oxo-5,6-dehydrosuberyl-CoA + CoA => 2,3-dehydroadipyl-CoA + Acetyl-CoA  (cytosol)
   Genes: WP_047806158.1 and WP_047807702.1

50. 2,3-dehydroadipyl-CoA hydratase (DHACOAH), EC 4.2.1.17
   2,3-dehydroadipyl-CoA + H2O <=> (3S)-3-Hydroxyadipyl-CoA  (cytosol)
   Genes: WP_047806655.1 or WP_047806813.1

51. 3-hydroxyadipyl-CoA dehydrogenase (NAD+) (HADPCOADH3), EC 1.1.1.35
   (3S)-3-Hydroxyadipyl-CoA + NAD+ <=> H+ + NADH + 3-Oxoadipyl-CoA  (cytosol)

52. Phosphoglycolate phosphatase (PGLYCP), EC 3.1.3.18
   2-Phosphoglycolate + H2O => Glycolate + Phosphate  (cytosol)
   Genes: WP_047806565.1

53. Glycolate oxidase (GLYCTO4)
   2-Demethylmenaquinone 8 + Glycolate => 2-Demethylmenaquinol 8 + Glyoxylate  (cytosol)

54. Phosphomannomutase (PMANM), EC 5.4.2.8
   D-Mannose 1-phosphate <=> D-Mannose 6-phosphate  (cytosol)
   Genes: WP_047807040.1

55. Propanal:ferredoxin oxidoreductase (PPAAFDOR)
   H2O + Propanal + Ferredoxin (oxidized form 4:2) => 3 H+ + Propionate (n-C3:0) + Ferredoxin (reduced form 4:2)  (cytosol)

56. Acetate-CoA ligase (ADP-forming) (ACCOAL), EC 6.2.1.13
   ATP + CoA + Propionate (n-C3:0) => ADP + Phosphate + Propanoyl-CoA  (cytosol)
   Genes: WP_047806029.1

57. Alpha,alpha-trehalose-phosphate synthase (UDP-forming) (TRE6PS), EC 2.4.1.15
   D-Glucose 6-phosphate + UDPglucose => H+ + Alpha,alpha'-Trehalose 6-phosphate + UDP  (cytosol)
   Genes: WP_047807674.1

58. Trehalose-phosphatase (TRE6PP), EC 3.1.3.12
   H2O + Alpha,alpha'-Trehalose 6-phosphate => Phosphate + Trehalose  (cytosol)
   Genes: WP_047807673.1 or WP_047807674.1

59. Alpha,alpha-trehalase (TREH), EC 3.2.1.28
   H2O + Trehalose => 2 D-Glucose  (cytosol)